MapMan bin: Protein modification > protein folding > nascent polypeptide chaperone (TF)
Species: Carica papaya
Database: MapMan bin assignment (PLAZA 5.0)
Identifier: 18.13.3
Parent bin: Protein modification > protein folding

Genes assigned to this bin (1):
- Cpa.g.sc284.5
